One subsystem of EMBL GEMs Thioploca ingrica, a genome-scale metabolic model of Thioploca ingrica: 10 reactions and 11 genes.
The model file names no subsystems; reactions are grouped by the subsystem or pathway that their identifiers have in BiGG, VMH, KEGG or MetaCyc, so a group may be only a fragment of its pathway.

1. Allantoate amidinohydrolase  reversible, EC 3.5.3.4
   Allantoate + H2O <=> (-)-Ureidoglycolate + Urea  (cytosol)
   Genes: WP_045478418.1

2. Phosphoribosylpyrophosphate synthetase, EC 2.7.6.1
   ATP + Alpha-D-Ribose 5-phosphate <=> AMP + H+ + 5-Phospho-alpha-D-ribose 1-diphosphate  (cytosol)
   Genes: WP_045475651.1

3. ATP phosphoribosyltransferase, EC 2.4.2.17
   ATP + 5-Phospho-alpha-D-ribose 1-diphosphate => Diphosphate + 1-(5-Phosphoribosyl)-ATP  (cytosol)
   Genes: WP_045472112.1

4. Phosphoribosyl-ATP pyrophosphatase, EC 3.6.1.31
   H2O + 1-(5-Phosphoribosyl)-ATP => H+ + Diphosphate + 1-(5-Phosphoribosyl)-AMP  (cytosol)
   Genes: WP_045474009.1

5. Phosphoribosyl-AMP cyclohydrolase, EC 3.5.4.19
   H2O + 1-(5-Phosphoribosyl)-AMP => 1-(5-Phosphoribosyl)-5-[(5-phosphoribosylamino)methylideneamino]imidazole-4-carboxamide  (cytosol)
   Genes: WP_045473454.1

6. 1-(5-phosphoribosyl)-5-[(5-phosphoribosylamino)methylideneamino)imidazole-4-carboxamide isomerase, EC 5.3.1.16
   1-(5-Phosphoribosyl)-5-[(5-phosphoribosylamino)methylideneamino]imidazole-4-carboxamide <=> 5-[(5-phospho-1-deoxyribulos-1-ylamino)methylideneamino]-1-(5-phosphoribosyl)imidazole-4-carboxamide  (cytosol)
   Genes: WP_045474007.1

7. Imidazole-glycerol-3-phosphate synthase, EC 4.1.3.-
   L-Glutamine + 5-[(5-phospho-1-deoxyribulos-1-ylamino)methylideneamino]-1-(5-phosphoribosyl)imidazole-4-carboxamide => 5-Amino-1-(5-Phospho-D-ribosyl)imidazole-4-carboxamide + D-erythro-1-(Imidazol-4-yl)glycerol 3-phosphate + L-Glutamate + H+  (cytosol)
   Genes: WP_045474008.1 and WP_083942447.1

8. Histidinol-phosphate transaminase, EC 2.6.1.9
   L-Glutamate + 3-(Imidazol-4-yl)-2-oxopropyl phosphate => 2-Oxoglutarate + L-Histidinol phosphate  (cytosol)
   Genes: WP_045474838.1

9. Histidinol-phosphatase, EC 3.1.3.15
   H2O + L-Histidinol phosphate => L-Histidinol + Phosphate  (cytosol)
   Genes: WP_083942644.1

10. Histidinol dehydrogenase, EC 1.1.1.23
   H2O + L-Histidinol + 2 NAD+ => 3 H+ + L-Histidine + 2 NADH  (cytosol)
   Genes: WP_045477450.1

Genes: WP_045478418.1, WP_045472112.1, WP_045477450.1, WP_083942644.1, WP_045474838.1, WP_045474008.1, WP_083942447.1, WP_045473454.1, WP_045474009.1, WP_045474007.1, WP_045475651.1

Subsystem: Histidine metabolism